Organism: Brenneria corticis. Proteins placed by automatic annotation (unreviewed entries).

Sub-pathway: S-methyl-5-thio-alpha-D-ribose 1-phosphate from S-methyl-5'-thioadenosine (hydrolase route)
Step 1 of 2: adenosylhomocysteine nucleosidase (EC 3.2.2.9); methylthioadenosine nucleosidase (EC 3.2.2.16). Genes: mtnN (DDT56_19825, A0A2U1TPG6)
  S-methyl-5'-thioadenosine + H2O = 5-(methylsulfanyl)-D-ribose + adenine [RHEA:13617]
  5'-deoxyadenosine + H2O = 5-deoxy-D-ribose + adenine [RHEA:29859]
  S-adenosyl-L-homocysteine + H2O = S-(5-deoxy-D-ribos-5-yl)-L-homocysteine + adenine [RHEA:17805]
Step 2 of 2: S-methyl-5-thioribose kinase (EC 2.7.1.100). Genes: mtnK (DDT56_16995, A0A2U1TT58)
  5-(methylsulfanyl)-D-ribose + ATP = 5-(methylsulfanyl)-alpha-D-ribose 1-phosphate + ADP + H(+) [RHEA:22312]

Sub-pathway: L-methionine from S-methyl-5-thio-alpha-D-ribose 1-phosphate
Step 1 of 6: S-methyl-5-thioribose-1-phosphate isomerase (EC 5.3.1.23). Genes: mtnA (DDT56_16990, A0A2U1TT48)
  5-(methylsulfanyl)-alpha-D-ribose 1-phosphate = 5-(methylsulfanyl)-D-ribulose 1-phosphate [RHEA:19989]
  5-deoxy-alpha-D-ribose 1-phosphate = 5-deoxy-D-ribulose 1-phosphate [RHEA:61296]
Step 2 of 6: methylthioribulose 1-phosphate dehydratase (EC 4.2.1.109). Genes: mtnB (DDT56_16970, A0A2U1TT59)
  5-(methylsulfanyl)-D-ribulose 1-phosphate = 5-methylsulfanyl-2,3-dioxopentyl phosphate + H2O [RHEA:15549]
Step 3 of 6: acireductone synthase (EC 3.1.3.77). Genes: mtnC (DDT56_16975, A0A2U1TT50)
  5-methylsulfanyl-2,3-dioxopentyl phosphate + H2O = 1,2-dihydroxy-5-(methylsulfanyl)pent-1-en-3-one + phosphate [RHEA:21700]
Step 5 of 6: acireductone dioxygenase (Ni(2+)-requiring) (EC 1.13.11.53); acireductone dioxygenase (Fe(2+)-requiring) (EC 1.13.11.54). Genes: mtnD (DDT56_11020, A0A2U1U314)
  1,2-dihydroxy-5-(methylsulfanyl)pent-1-en-3-one + O2 = 3-(methylsulfanyl)propanoate + CO + formate + 2 H(+) [RHEA:14161]
  1,2-dihydroxy-5-(methylsulfanyl)pent-1-en-3-one + O2 = 4-methylsulfanyl-2-oxobutanoate + formate + 2 H(+) [RHEA:24504]
Step 5 of 6: acireductone dioxygenase (Fe(2+)-requiring) (EC 1.13.11.54); acireductone dioxygenase (Ni(2+)-requiring) (EC 1.13.11.53). Genes: mtnD (DDT56_16980, A0A2U1TT97)
  1,2-dihydroxy-5-(methylsulfanyl)pent-1-en-3-one + O2 = 4-methylsulfanyl-2-oxobutanoate + formate + 2 H(+) [RHEA:24504]
  1,2-dihydroxy-5-(methylsulfanyl)pent-1-en-3-one + O2 = 3-(methylsulfanyl)propanoate + CO + formate + 2 H(+) [RHEA:14161]

Pathway: L-methionine biosynthesis via salvage pathway (amino-acid biosynthesis) in Brenneria corticis.
